MapMan bin: Vesicle trafficking > endocytic trafficking > Retromer-mediated protein recycling > BLOC-1 regulatory complex
Species: Populus trichocarpa
Database: MapMan bin assignment (PLAZA 5.0)
Identifier: 22.4.2.4
Parent bin: Vesicle trafficking > endocytic trafficking > Retromer-mediated protein recycling
Child terms with annotated genes: Vesicle trafficking > endocytic trafficking > Retromer-mediated protein recycling > BLOC-1 regulatory complex > component BLOS1 (1); Vesicle trafficking > endocytic trafficking > Retromer-mediated protein recycling > BLOC-1 regulatory complex > component BLOS2 (1)

Vesicle trafficking > endocytic trafficking > Retromer-mediated protein recycling > BLOC-1 regulatory complex > component BLOS1 (1):
LOC127904211

Vesicle trafficking > endocytic trafficking > Retromer-mediated protein recycling > BLOC-1 regulatory complex > component BLOS2 (1):
- LOC18107458 (biogenesis of lysosome-related organelles complex 1 subunit 2)
